Organism: Ceratophyllum demersum
Source: MapMan bin assignment (PLAZA 5.0)

Genes assigned to this bin (8):
CDE04G0483, CDE02G3520, CDE05G0029, CDE05G2603, CDE05G2277, CDE04G1515, CDE07G2026, CDE01G0806

MapMan bin: Solute transport > channels > mechanosensitive ion channel (MSL)
Identifier: 24.3.5
Parent bin: Solute transport > channels
